AGORA2 Comamonas testosteroni CNB 2: Biotin metabolism
Organism: Comamonas testosteroni CNB 2
17 reactions and 9 genes.

1. 8-amino-7-oxononanoate synthase, EC 2.3.1.47
   L-alanine + H+ + Pimeloyl-CoA <=> 8-Amino-7-oxononanoate + CO2 + CoA  (cytosol)
   MetaNetX MNXR733

2. adenosylmethionine-8-amino-7-oxononanoate transaminase, EC 2.6.1.62
   8-Amino-7-oxononanoate + S-Adenosyl-L-methionine <=> S-Adenosyl-4-methylthio-2-oxobutanoate + 7,8-Diaminononanoate  (cytosol)
   Genes: 688245.4.291.peg
   MetaNetX MNXR700

3. dethiobiotin synthase, EC 6.3.3.3
   ATP + CO2 + 7,8-Diaminononanoate => ADP + Dethiobiotin + 3 H+ + phosphate  (cytosol)
   Genes: 688245.4.292.peg
   MetaNetX MNXR1455

4. Biotin synthase, EC 2.8.1.6
   S-Adenosyl-L-methionine + Dethiobiotin + Sulfur => Biotin + 5-Deoxyadenosine + H+ + L-methionine  (cytosol)
   Genes: 688245.4.290.peg
   MetaNetX MNXR81823

5. 8-amino-7-oxononanoate synthase (pimeloyl-ACP), EC 2.3.1.47
   L-alanine + H+ + Pimeloyl-ACP <=> 8-Amino-7-oxononanoate + acyl carrier protein + CO2  (cytosol)
   Genes: 688245.4.peg.293

6. biotin-[acetyl-CoA-carboxylase] ligase, irreversible, EC 6.2.1.11, 6.3.4.9, 6.3.4.10, 6.3.4.11, 6.3.4.15
   Biotinyl-5-AMP + Diphosphate => ATP + Biotin + H+  (cytosol)
   Genes: g.2973.peg.4946
   MetaNetX MNXR934

7. biotin-carboxyl-carrier-protein:carbon-dioxide ligase (ADP-forming)
   Holocarboxylase (biotin covalent bound to Lys residue of apoC) + ATP + Bicarbonate => ADP + Carboxybiotin-carboxyl-carrier protein + H+ + phosphate  (cytosol)
   Genes: g.2973.peg.3186 and unknown genes and g.2973.peg.3301

8. Malonyl-CoA methyltransferase BioC, EC 2.1.1.197
   S-Adenosyl-L-methionine + Malonyl-CoA => S-Adenosyl-L-homocysteine + Malonyl-CoA methyl ester  (cytosol)
   Genes: 688245.4.4165_2.peg

9. Malonyl-CoA condensation catalyzed by FabH
   H+ + Malonyl-[acyl-carrier protein] + Malonyl-CoA methyl ester => 3-ketoglutaryl-ACP methyl ester + CO2 + CoA  (cytosol)
   Genes: 688245.4.peg.4165

10. 3-ketoacyl-ACP-reductase (FabG)
   3-ketoglutaryl-ACP methyl ester + H+ + NADPH => 3-hydroxyglutaryl-ACP methyl ester + NADP+  (cytosol)
   Genes: 688245.4.peg.4165

11. 3-hydroxyacyl-ACP-dehydratase (FabZ)
   3-hydroxyglutaryl-ACP methyl ester => Enoylglutaryl-ACP methyl ester + H2O  (cytosol)
   Genes: 688245.4.peg.4165

12. Enoyl-ACP-reductase (FabI)
   Enoylglutaryl-ACP methyl ester + H+ + NADPH => Glutaryl-ACP methyl ester + NADP+  (cytosol)
   Genes: 688245.4.peg.4165

13. Glutaryl-ACP condensation catalyzed by FabB or FabF
   Glutaryl-ACP methyl ester + H+ + Malonyl-[acyl-carrier protein] => 3-ketopimeloyl-ACP methyl ester + acyl carrier protein + CO2  (cytosol)
   Genes: 688245.4.peg.4165

14. 3-ketoacyl-ACP-reductase (FabG)
   3-ketopimeloyl-ACP methyl ester + H+ + NADPH => 3-hydroxypimeloyl-ACP methyl ester + NADP+  (cytosol)
   Genes: 688245.4.peg.4165

15. 3-hydroxyacyl-ACP-dehydratase (FabZ)
   3-hydroxypimeloyl-ACP methyl ester => Enoylpimeloyl-ACP methyl ester + H2O  (cytosol)
   Genes: 688245.4.peg.4165

16. Enoyl-ACP-reductase (FabI)
   Enoylpimeloyl-ACP methyl ester + H+ + NADPH => NADP+ + Pimeloyl-ACP methyl ester  (cytosol)
   Genes: 688245.4.peg.4165

17. Cleavage of ester from pimeloyl-ACP methyl ester (BioH), EC 3.1.1.85
   H2O + Pimeloyl-ACP methyl ester => H+ + methanol + Pimeloyl-ACP  (cytosol)

Genes: 688245.4.peg.4165, 688245.4.291.peg, 688245.4.peg.293, g.2973.peg.4946, g.2973.peg.3186, g.2973.peg.3301, 688245.4.290.peg, 688245.4.292.peg, 688245.4.4165_2.peg